A KEGG organism pathway
Organism: Helicobacter typhlonius (Prokaryotes > Bacteria > Campylobacterota > Helicobacter)
Derived from the reference map by orthology, which does not show that the pathway is active here.

[Reactions]
- D-Glucose 1-phosphate <=> D-Glucose 6-phosphate (R08639, EC 5.4.2.2). Catalysed by phosphomannomutase / phosphoglucomutase: BN2458_PEG1623.
- 1D-myo-Inositol 3-phosphate => myo-Inositol. 1D-myo-Inositol 3-phosphate + H2O <=> myo-Inositol + Orthophosphate (R01187, EC 3.1.3.25). Catalysed by myo-inositol-1(or 4)-monophosphatase: BN2458_PEG0115.

This pathway is Streptomycin biosynthesis - Helicobacter typhlonius.
KEGG pathway hty00521
Class: Metabolism > Biosynthesis of other secondary metabolites
